Selenocysteinyl-tRNA(Sec) biosynthesis in Pseudomonas trivialis

Class: Aminoacyl-tRNA biosynthesis. Proteins placed by automatic annotation (unreviewed entries).

Sub-pathway: L-seryl-tRNA(Sec) from L-serine and tRNA(Sec)
Step 1 of 1: serine--tRNA ligase (EC 6.1.1.11). Genes: serS (AA957_25855, A0A0H5AXX9)
  tRNA(Ser) + L-serine + ATP = L-seryl-tRNA(Ser) + AMP + diphosphate + H(+) [RHEA:12292]
  tRNA(Sec) + L-serine + ATP = L-seryl-tRNA(Sec) + AMP + diphosphate + H(+) [RHEA:42580]
